Organism: Cajanus cajan
Source: PlantRegMap
Method: promoter scan with the factor's binding motif, no further support

Genes with the motif in their promoter (1436):
C.cajan_08444, C.cajan_28332, C.cajan_10524, C.cajan_48416, C.cajan_34423, C.cajan_18748, C.cajan_44071, C.cajan_30241, C.cajan_39548, C.cajan_33905, C.cajan_21322, C.cajan_40952, C.cajan_43565, C.cajan_02139, C.cajan_44344, C.cajan_06253, C.cajan_01201, C.cajan_16033, C.cajan_40619, C.cajan_05621, C.cajan_21521, C.cajan_37014, C.cajan_24284, C.cajan_32449, C.cajan_17931,
C.cajan_13960, C.cajan_40453, C.cajan_18132, C.cajan_28376, C.cajan_47929, C.cajan_17533, C.cajan_05330, C.cajan_31877, C.cajan_11968, C.cajan_36077, C.cajan_38583, C.cajan_35894, C.cajan_37469, C.cajan_13179, C.cajan_11518, C.cajan_35018, C.cajan_16559, C.cajan_36138, C.cajan_44174, C.cajan_21524, C.cajan_16211, C.cajan_25428, C.cajan_28873, C.cajan_34950, C.cajan_12780,
C.cajan_36753, C.cajan_10171, C.cajan_37344, C.cajan_42485, C.cajan_11257, C.cajan_12104, C.cajan_08896, C.cajan_38474, C.cajan_07389, C.cajan_41829, C.cajan_10056, C.cajan_07604, C.cajan_39186, C.cajan_42897, C.cajan_24198, C.cajan_42614, C.cajan_42840, C.cajan_18044, C.cajan_04003, C.cajan_21697, C.cajan_20197, C.cajan_38995, C.cajan_44967, C.cajan_44567, C.cajan_04170,
C.cajan_09518, C.cajan_38191, C.cajan_39348, C.cajan_41664, C.cajan_00687, C.cajan_16833, C.cajan_03428, C.cajan_21570, C.cajan_44718, C.cajan_05639, C.cajan_03649, C.cajan_12703, C.cajan_38570, C.cajan_38272, C.cajan_31747, C.cajan_10791, C.cajan_15372, C.cajan_12296, C.cajan_34968, C.cajan_26669, C.cajan_44656, C.cajan_45138, C.cajan_33259, C.cajan_20243, C.cajan_10443,
C.cajan_38927, C.cajan_05415, C.cajan_48175, C.cajan_17871, C.cajan_33948, C.cajan_35456, C.cajan_14429, C.cajan_43737, C.cajan_05170, C.cajan_27836, C.cajan_45323, C.cajan_09242, C.cajan_07191, C.cajan_23012, C.cajan_14953, C.cajan_42802, C.cajan_39413, C.cajan_42306, C.cajan_15416, C.cajan_20006, C.cajan_43799, C.cajan_28942, C.cajan_25722, C.cajan_20838, C.cajan_21667,
C.cajan_08008, C.cajan_33642, C.cajan_05261, C.cajan_03611, C.cajan_02616, C.cajan_45087, C.cajan_35832, C.cajan_31571, C.cajan_41191, C.cajan_41090, C.cajan_31423, C.cajan_11385, C.cajan_03774, C.cajan_11814, C.cajan_46748, C.cajan_06242, C.cajan_20399, C.cajan_01152, C.cajan_20487, C.cajan_31235, C.cajan_18711, C.cajan_32106, C.cajan_15837, C.cajan_18247, C.cajan_36815,
C.cajan_00284, C.cajan_09630, C.cajan_34057, C.cajan_21611, C.cajan_13383, C.cajan_01458, C.cajan_06618, C.cajan_43709, C.cajan_27163, C.cajan_17896, C.cajan_33492, C.cajan_27222, C.cajan_12503, C.cajan_09905, C.cajan_04330, C.cajan_35693, C.cajan_07124, C.cajan_18841, C.cajan_08512, C.cajan_08472, C.cajan_22875, C.cajan_37827, C.cajan_17885, C.cajan_27282, C.cajan_21199,
C.cajan_21495, C.cajan_16917, C.cajan_20155, C.cajan_30844, C.cajan_48567, C.cajan_33636, C.cajan_06511, C.cajan_05027, C.cajan_03439, C.cajan_12823, C.cajan_11961, C.cajan_40700, C.cajan_23555, C.cajan_42716, C.cajan_40547, C.cajan_00384, C.cajan_43204, C.cajan_38794, C.cajan_03784, C.cajan_07717, C.cajan_13672, C.cajan_44005, C.cajan_46429, C.cajan_16929, C.cajan_09342,
C.cajan_12808, C.cajan_21491, C.cajan_25492, C.cajan_11560, C.cajan_41569, C.cajan_02146, C.cajan_02765, C.cajan_08056, C.cajan_39802, C.cajan_17000, C.cajan_21526, C.cajan_39857, C.cajan_25302, C.cajan_08970, C.cajan_07761, C.cajan_32954, C.cajan_02331, C.cajan_05384, C.cajan_15288, C.cajan_11780, C.cajan_30271, C.cajan_31324, C.cajan_06184, C.cajan_05732, C.cajan_08098,
C.cajan_31083, C.cajan_44112, C.cajan_47373, C.cajan_11330, C.cajan_31144, C.cajan_05647, C.cajan_19856, C.cajan_06136, C.cajan_37324, C.cajan_14345, C.cajan_23906, C.cajan_25985, C.cajan_38000, C.cajan_24356, C.cajan_24407, C.cajan_34200, C.cajan_28845, C.cajan_35580, C.cajan_03647, C.cajan_40075, C.cajan_42564, C.cajan_00972, C.cajan_38757, C.cajan_04018, C.cajan_43668,
C.cajan_38515, C.cajan_40235, C.cajan_22846, C.cajan_38963, C.cajan_18095, C.cajan_21017, C.cajan_10533, C.cajan_10321, C.cajan_01177, C.cajan_18719, C.cajan_31798, C.cajan_02802, C.cajan_16660, C.cajan_26673, C.cajan_39766, C.cajan_37782, C.cajan_26270, C.cajan_31284, C.cajan_39341, C.cajan_12818, C.cajan_41147, C.cajan_35377, C.cajan_14521, C.cajan_10728, C.cajan_20742,
C.cajan_45601, C.cajan_41123, C.cajan_11893, C.cajan_04760, C.cajan_08277, C.cajan_22900, C.cajan_03659, C.cajan_30560, C.cajan_25091, C.cajan_10110, C.cajan_39312, C.cajan_20552, C.cajan_05823, C.cajan_09030, C.cajan_07452, C.cajan_11634, C.cajan_13689, C.cajan_00102, C.cajan_23138, C.cajan_15793, C.cajan_05939, C.cajan_21265, C.cajan_17264, C.cajan_11051, C.cajan_32294,
C.cajan_38966, C.cajan_25509, C.cajan_42546, C.cajan_26295, C.cajan_46435, C.cajan_00803, C.cajan_20775, C.cajan_21666, C.cajan_23356, C.cajan_31050, C.cajan_17955, C.cajan_20357, C.cajan_37518, C.cajan_41464, C.cajan_36880, C.cajan_43215, C.cajan_14059, C.cajan_16805, C.cajan_07279, C.cajan_05799, C.cajan_14869, C.cajan_10208, C.cajan_32526, C.cajan_05695, C.cajan_10115,
C.cajan_04914, C.cajan_15177, C.cajan_23276, C.cajan_05097, C.cajan_37168, C.cajan_12424, C.cajan_19122, C.cajan_12010, C.cajan_37787, C.cajan_22558, C.cajan_43542, C.cajan_26188, C.cajan_39809, C.cajan_37763, C.cajan_20346, C.cajan_15751, C.cajan_24334, C.cajan_29149, C.cajan_13287, C.cajan_29816, C.cajan_35581, C.cajan_04512, C.cajan_33309, C.cajan_47424, C.cajan_33140,
C.cajan_39783, C.cajan_31042, C.cajan_10876, C.cajan_13699, C.cajan_03405, C.cajan_05039, C.cajan_18037, C.cajan_34668, C.cajan_16751, C.cajan_05892, C.cajan_26110, C.cajan_42747, C.cajan_18812, C.cajan_42755, C.cajan_13369, C.cajan_07135, C.cajan_48331, C.cajan_42616, C.cajan_27250, C.cajan_43913, C.cajan_34644, C.cajan_34709, C.cajan_03272, C.cajan_43580, C.cajan_40934,
C.cajan_30137, C.cajan_30736, C.cajan_21391, C.cajan_27016, C.cajan_08375, C.cajan_33639, C.cajan_40883, C.cajan_20133, C.cajan_24111, C.cajan_30124, C.cajan_25203, C.cajan_13366, C.cajan_03078, C.cajan_34459, C.cajan_17097, C.cajan_08490, C.cajan_42376, C.cajan_20156, C.cajan_06072, C.cajan_08871, C.cajan_28049, C.cajan_38518, C.cajan_31828, C.cajan_35506, C.cajan_07113,
C.cajan_16343, C.cajan_26814, C.cajan_23097, C.cajan_19626, C.cajan_34518, C.cajan_18663, C.cajan_02288, C.cajan_22544, C.cajan_19308, C.cajan_36311, C.cajan_29016, C.cajan_09291, C.cajan_29017, C.cajan_44185, C.cajan_33482, C.cajan_05520, C.cajan_09164, C.cajan_27009, C.cajan_22422, C.cajan_13622, C.cajan_22582, C.cajan_44387, C.cajan_38576, C.cajan_20585, C.cajan_06911,
C.cajan_26296, C.cajan_25724, C.cajan_15886, C.cajan_03608, C.cajan_07410, C.cajan_15088, C.cajan_00796, C.cajan_47476, C.cajan_14878, C.cajan_03147, C.cajan_27286, C.cajan_34801, C.cajan_29331, C.cajan_08731, C.cajan_08264, C.cajan_05855, C.cajan_37117, C.cajan_18926, C.cajan_31545, C.cajan_32096, C.cajan_38864, C.cajan_36514, C.cajan_04146, C.cajan_15746, C.cajan_02688,
C.cajan_06964, C.cajan_07155, C.cajan_12387, C.cajan_11866, C.cajan_44244, C.cajan_09739, C.cajan_00522, C.cajan_33412, C.cajan_03049, C.cajan_12036, C.cajan_32007, C.cajan_31486, C.cajan_04822, C.cajan_04171, C.cajan_16459, C.cajan_11409, C.cajan_23475, C.cajan_35128, C.cajan_47247, C.cajan_13914, C.cajan_38351, C.cajan_26783, C.cajan_38041, C.cajan_42566, C.cajan_35997,
C.cajan_27295, C.cajan_21134, C.cajan_05053, C.cajan_36657, C.cajan_14916, C.cajan_14086, C.cajan_17110, C.cajan_38122, C.cajan_21832, C.cajan_14142, C.cajan_23732, C.cajan_29714, C.cajan_01532, C.cajan_03476, C.cajan_40695, C.cajan_35680, C.cajan_26853, C.cajan_28314, C.cajan_00210, C.cajan_03489, C.cajan_35181, C.cajan_19655, C.cajan_09553, C.cajan_33007, C.cajan_42444,
C.cajan_01994, C.cajan_20663, C.cajan_18190, C.cajan_20599, C.cajan_30104, C.cajan_03449, C.cajan_21301, C.cajan_16705, C.cajan_37267, C.cajan_09827, C.cajan_40141, C.cajan_37365, C.cajan_26776, C.cajan_41503, C.cajan_35408, C.cajan_00593, C.cajan_19940, C.cajan_06912, C.cajan_37887, C.cajan_43805, C.cajan_47194, C.cajan_18459, C.cajan_22575, C.cajan_33204, C.cajan_30212,
C.cajan_17782, C.cajan_36754, C.cajan_09085, C.cajan_19724, C.cajan_11069, C.cajan_26621, C.cajan_17785, C.cajan_42929, C.cajan_32426, C.cajan_16973, C.cajan_19489, C.cajan_08811, C.cajan_33971, C.cajan_07011, C.cajan_37271, C.cajan_26323, C.cajan_04197, C.cajan_33261, C.cajan_31009, C.cajan_28107, C.cajan_30235, C.cajan_26409, C.cajan_03333, C.cajan_40445, C.cajan_15948,
C.cajan_09280, C.cajan_12950, C.cajan_37237, C.cajan_08487, C.cajan_29361, C.cajan_19921, C.cajan_39116, C.cajan_44756, C.cajan_19848, C.cajan_08604, C.cajan_42821, C.cajan_29531, C.cajan_32348, C.cajan_17823, C.cajan_21325, C.cajan_45467, C.cajan_08259, C.cajan_14767, C.cajan_33590, C.cajan_15550, C.cajan_24147, C.cajan_18271, C.cajan_05909, C.cajan_24105, C.cajan_30930,
C.cajan_47000, C.cajan_08553, C.cajan_20111, C.cajan_16790, C.cajan_45159, C.cajan_44233, C.cajan_24097, C.cajan_08271, C.cajan_29165, C.cajan_39422, C.cajan_41790, C.cajan_21837, C.cajan_24067, C.cajan_09232, C.cajan_33132, C.cajan_10603, C.cajan_23647, C.cajan_12374, C.cajan_20923, C.cajan_32310, C.cajan_09756, C.cajan_25290, C.cajan_08135, C.cajan_05852, C.cajan_04972,
C.cajan_26781, C.cajan_40098, C.cajan_41367, C.cajan_06200, C.cajan_19475, C.cajan_11492, C.cajan_23014, C.cajan_11652, C.cajan_35351, C.cajan_44457, C.cajan_06031, C.cajan_38991, C.cajan_11586, C.cajan_35683, C.cajan_03752, C.cajan_14761, C.cajan_30270, C.cajan_28169, C.cajan_44128, C.cajan_00105, C.cajan_38767, C.cajan_08892, C.cajan_33120, C.cajan_21897, C.cajan_25237,
C.cajan_04751, C.cajan_23962, C.cajan_16479, C.cajan_06236, C.cajan_39811, C.cajan_27533, C.cajan_46579, C.cajan_05604, C.cajan_30283, C.cajan_31134, C.cajan_15159, C.cajan_02207, C.cajan_09151, C.cajan_13621, C.cajan_07284, C.cajan_32623, C.cajan_02705, C.cajan_47113, C.cajan_05103, C.cajan_22892, C.cajan_35274, C.cajan_42804, C.cajan_10993, C.cajan_11195, C.cajan_35441,
C.cajan_43445, C.cajan_06371, C.cajan_30707, C.cajan_32666, C.cajan_21133, C.cajan_31968, C.cajan_35112, C.cajan_01449, C.cajan_47944, C.cajan_09885, C.cajan_26516, C.cajan_03387, C.cajan_36351, C.cajan_36350, C.cajan_02459, C.cajan_25693, C.cajan_28538, C.cajan_30272, C.cajan_34999, C.cajan_01163, C.cajan_47625, C.cajan_40539, C.cajan_26785, C.cajan_20950, C.cajan_04344,
C.cajan_21710, C.cajan_24937, C.cajan_34110, C.cajan_21324, C.cajan_11005, C.cajan_05997, C.cajan_21936, C.cajan_10475, C.cajan_45093, C.cajan_34721, C.cajan_06713, C.cajan_10716, C.cajan_29388, C.cajan_05024, C.cajan_01531, C.cajan_06499, C.cajan_23961, C.cajan_18240, C.cajan_16465, C.cajan_33343, C.cajan_17131, C.cajan_33746, C.cajan_33856, C.cajan_41874, C.cajan_21640,
C.cajan_19613, C.cajan_25870, C.cajan_12675, C.cajan_48408, C.cajan_01347, C.cajan_23687, C.cajan_10268, C.cajan_25293, C.cajan_11553, C.cajan_04696, C.cajan_41047, C.cajan_37424, C.cajan_06949, C.cajan_05470, C.cajan_45351, C.cajan_06742, C.cajan_05571, C.cajan_32119, C.cajan_10016, C.cajan_29038, C.cajan_05462, C.cajan_02471, C.cajan_41714, C.cajan_47335, C.cajan_13902,
C.cajan_47926, C.cajan_12625, C.cajan_03975, C.cajan_15651, C.cajan_40869, C.cajan_06075, C.cajan_24115, C.cajan_08048, C.cajan_35361, C.cajan_06718, C.cajan_18766, C.cajan_13640, C.cajan_01750, C.cajan_46679, C.cajan_03210, C.cajan_11164, C.cajan_21638, C.cajan_12540, C.cajan_31783, C.cajan_11395, C.cajan_13424, C.cajan_09160, C.cajan_32639, C.cajan_32320, C.cajan_03220,
C.cajan_28941, C.cajan_33540, C.cajan_34168, C.cajan_40460, C.cajan_05145, C.cajan_15778, C.cajan_38971, C.cajan_42884, C.cajan_15254, C.cajan_32903, C.cajan_25844, C.cajan_23126, C.cajan_09391, C.cajan_38968, C.cajan_11803, C.cajan_12415, C.cajan_15542, C.cajan_37273, C.cajan_32380, C.cajan_01530, C.cajan_17637, C.cajan_11264, C.cajan_12022, C.cajan_28668, C.cajan_45612,
C.cajan_48556, C.cajan_13290, C.cajan_38077, C.cajan_13701, C.cajan_33706, C.cajan_32746, C.cajan_20244, C.cajan_32600, C.cajan_36003, C.cajan_16610, C.cajan_31658, C.cajan_29744, C.cajan_40311, C.cajan_04859, C.cajan_28028, C.cajan_03462, C.cajan_04314, C.cajan_16919, C.cajan_13455, C.cajan_16966, C.cajan_45091, C.cajan_40463, C.cajan_07545, C.cajan_38796, C.cajan_09737,
C.cajan_30092, C.cajan_24970, C.cajan_32131, C.cajan_12137, C.cajan_27739, C.cajan_25273, C.cajan_29412, C.cajan_25904, C.cajan_32362, C.cajan_02493, C.cajan_24086, C.cajan_07742, C.cajan_00154, C.cajan_36014, C.cajan_38313, C.cajan_14963, C.cajan_41695, C.cajan_39945, C.cajan_21769, C.cajan_36326, C.cajan_44278, C.cajan_23207, C.cajan_19967, C.cajan_02588, C.cajan_13824,
C.cajan_11275, C.cajan_35326, C.cajan_09162, C.cajan_00180, C.cajan_01025, C.cajan_41491, C.cajan_46716, C.cajan_07292, C.cajan_00891, C.cajan_35495, C.cajan_42600, C.cajan_05721, C.cajan_42352, C.cajan_30330, C.cajan_20298, C.cajan_02773, C.cajan_02942, C.cajan_42753, C.cajan_03048, C.cajan_38033, C.cajan_47228, C.cajan_40705, C.cajan_41708, C.cajan_41362, C.cajan_09018,
C.cajan_17109, C.cajan_13906, C.cajan_23251, C.cajan_39098, C.cajan_24322, C.cajan_05423, C.cajan_45997, C.cajan_15545, C.cajan_17618, C.cajan_48383, C.cajan_09423, C.cajan_04600, C.cajan_03691, C.cajan_21028, C.cajan_48290, C.cajan_39356, C.cajan_15643, C.cajan_01440, C.cajan_33777, C.cajan_17879, C.cajan_38395, C.cajan_07993, C.cajan_06932, C.cajan_20038, C.cajan_06246,
C.cajan_16711, C.cajan_37346, C.cajan_26825, C.cajan_00969, C.cajan_45651, C.cajan_34231, C.cajan_27197, C.cajan_36170, C.cajan_45768, C.cajan_28151, C.cajan_10248, C.cajan_26125, C.cajan_02046, C.cajan_06914, C.cajan_01646, C.cajan_45458, C.cajan_03448, C.cajan_36446, C.cajan_41778, C.cajan_34214, C.cajan_14594, C.cajan_00389, C.cajan_41125, C.cajan_35472, C.cajan_29192,
C.cajan_06567, C.cajan_36033, C.cajan_23478, C.cajan_16393, C.cajan_39516, C.cajan_20422, C.cajan_00890, C.cajan_30282, C.cajan_19598, C.cajan_37255, C.cajan_14816, C.cajan_04674, C.cajan_38380, C.cajan_18281, C.cajan_29164, C.cajan_18676, C.cajan_21069, C.cajan_27923, C.cajan_43241, C.cajan_19698, C.cajan_47133, C.cajan_11162, C.cajan_08252, C.cajan_20727, C.cajan_02509,
C.cajan_28449, C.cajan_17327, C.cajan_26635, C.cajan_32425, C.cajan_18758, C.cajan_01453, C.cajan_21696, C.cajan_28763, C.cajan_28035, C.cajan_03660, C.cajan_17251, C.cajan_32283, C.cajan_35442, C.cajan_26252, C.cajan_09682, C.cajan_42096, C.cajan_35368, C.cajan_38797, C.cajan_28017, C.cajan_42751, C.cajan_04423, C.cajan_32737, C.cajan_06900, C.cajan_45286, C.cajan_27523,
C.cajan_15675, C.cajan_20982, C.cajan_44093, C.cajan_34780, C.cajan_04337, C.cajan_48575, C.cajan_14153, C.cajan_05060, C.cajan_28324, C.cajan_05637, C.cajan_45967, C.cajan_48246, C.cajan_33123, C.cajan_33459, C.cajan_17421, C.cajan_44230, C.cajan_23822, C.cajan_06291, C.cajan_28683, C.cajan_36749, C.cajan_01909, C.cajan_21663, C.cajan_14898, C.cajan_34067, C.cajan_30594,
C.cajan_14824, C.cajan_04766, C.cajan_07736, C.cajan_04348, C.cajan_03461, C.cajan_05332, C.cajan_34923, C.cajan_07835, C.cajan_43855, C.cajan_12821, C.cajan_27472, C.cajan_11772, C.cajan_41925, C.cajan_24989, C.cajan_21976, C.cajan_12226, C.cajan_34458, C.cajan_36515, C.cajan_05651, C.cajan_05723, C.cajan_35033, C.cajan_42089, C.cajan_39961, C.cajan_40474, C.cajan_33170,
C.cajan_17009, C.cajan_19528, C.cajan_15323, C.cajan_47752, C.cajan_24253, C.cajan_11404, C.cajan_00320, C.cajan_18578, C.cajan_17749, C.cajan_19699, C.cajan_42307, C.cajan_18415, C.cajan_14685, C.cajan_01904, C.cajan_15205, C.cajan_40435, C.cajan_43244, C.cajan_42262, C.cajan_29184, C.cajan_01593, C.cajan_35169, C.cajan_14796, C.cajan_46360, C.cajan_10776, C.cajan_06959,
C.cajan_08451, C.cajan_17499, C.cajan_19654, C.cajan_00248, C.cajan_13159, C.cajan_24152, C.cajan_28094, C.cajan_41694, C.cajan_18234, C.cajan_25264, C.cajan_25627, C.cajan_06570, C.cajan_37689, C.cajan_19040, C.cajan_40443, C.cajan_38516, C.cajan_12597, C.cajan_22689, C.cajan_02055, C.cajan_26741, C.cajan_25197, C.cajan_42678, C.cajan_39904, C.cajan_02760, C.cajan_38695,
C.cajan_43347, C.cajan_41604, C.cajan_15292, C.cajan_11129, C.cajan_00564, C.cajan_04612, C.cajan_03602, C.cajan_15264, C.cajan_34875, C.cajan_06490, C.cajan_15838, C.cajan_26777, C.cajan_19607, C.cajan_47858, C.cajan_02967, C.cajan_33640, C.cajan_08343, C.cajan_16725, C.cajan_33684, C.cajan_44920, C.cajan_32365, C.cajan_34290, C.cajan_06788, C.cajan_14951, C.cajan_21746,
C.cajan_16681, C.cajan_29387, C.cajan_19915, C.cajan_29580, C.cajan_42294, C.cajan_44674, C.cajan_12797, C.cajan_06650, C.cajan_28696, C.cajan_24034, C.cajan_20596, C.cajan_39661, C.cajan_02708, C.cajan_27224, C.cajan_18911, C.cajan_04438, C.cajan_03787, C.cajan_47775, C.cajan_02368, C.cajan_27814, C.cajan_19147, C.cajan_40529, C.cajan_40412, C.cajan_48579, C.cajan_11986,
C.cajan_24328, C.cajan_38774, C.cajan_05686, C.cajan_12907, C.cajan_30666, C.cajan_26467, C.cajan_14801, C.cajan_21489, C.cajan_17114, C.cajan_48143, C.cajan_21279, C.cajan_16563, C.cajan_25999, C.cajan_43397, C.cajan_27262, C.cajan_05546, C.cajan_04463, C.cajan_10186, C.cajan_29079, C.cajan_12746, C.cajan_27910, C.cajan_41949, C.cajan_14400, C.cajan_25454, C.cajan_18462,
C.cajan_16059, C.cajan_11401, C.cajan_41891, C.cajan_37104, C.cajan_47742, C.cajan_35178, C.cajan_31862, C.cajan_10262, C.cajan_32555, C.cajan_19103, C.cajan_27198, C.cajan_25053, C.cajan_12049, C.cajan_19705, C.cajan_34348, C.cajan_22794, C.cajan_28831, C.cajan_18143, C.cajan_28360, C.cajan_32927, C.cajan_08499, C.cajan_26789, C.cajan_06697, C.cajan_36922, C.cajan_44436,
C.cajan_44886, C.cajan_07276, C.cajan_25931, C.cajan_22775, C.cajan_08335, C.cajan_18813, C.cajan_19683, C.cajan_18153, C.cajan_16326, C.cajan_00892, C.cajan_22548, C.cajan_13822, C.cajan_12423, C.cajan_18078, C.cajan_29771, C.cajan_15945, C.cajan_33360, C.cajan_10734, C.cajan_20593, C.cajan_04994, C.cajan_14957, C.cajan_21034, C.cajan_25648, C.cajan_02641, C.cajan_22772,
C.cajan_21099, C.cajan_20739, C.cajan_09338, C.cajan_35675, C.cajan_19986, C.cajan_44953, C.cajan_01760, C.cajan_32081, C.cajan_31055, C.cajan_38132, C.cajan_44460, C.cajan_35275, C.cajan_14416, C.cajan_39917, C.cajan_35375, C.cajan_21891, C.cajan_12841, C.cajan_02948, C.cajan_26195, C.cajan_36991, C.cajan_27049, C.cajan_39552, C.cajan_00978, C.cajan_33643, C.cajan_24902,
C.cajan_18809, C.cajan_16884, C.cajan_24997, C.cajan_45490, C.cajan_23189, C.cajan_20738, C.cajan_33161, C.cajan_40841, C.cajan_03605, C.cajan_15533, C.cajan_43369, C.cajan_31374, C.cajan_09840, C.cajan_44010, C.cajan_22195, C.cajan_28418, C.cajan_32637, C.cajan_14763, C.cajan_04622, C.cajan_05238, C.cajan_37127, C.cajan_31260, C.cajan_40688, C.cajan_45277, C.cajan_15032,
C.cajan_43558, C.cajan_30933, C.cajan_16347, C.cajan_40531, C.cajan_00115, C.cajan_02791, C.cajan_30786, C.cajan_24718, C.cajan_32441, C.cajan_05318, C.cajan_46042, C.cajan_33213, C.cajan_06998, C.cajan_08683, C.cajan_06518, C.cajan_03982, C.cajan_40868, C.cajan_37730, C.cajan_01719, C.cajan_08422, C.cajan_31491, C.cajan_44170, C.cajan_22180, C.cajan_06772, C.cajan_24488,
C.cajan_30797, C.cajan_02903, C.cajan_27787, C.cajan_02233, C.cajan_16053, C.cajan_37260, C.cajan_42530, C.cajan_31302, C.cajan_20238, C.cajan_12520, C.cajan_07226, C.cajan_24515, C.cajan_46996, C.cajan_09352, C.cajan_34484, C.cajan_04866, C.cajan_40768, C.cajan_20822, C.cajan_27605, C.cajan_41909, C.cajan_34937, C.cajan_06562, C.cajan_38241, C.cajan_33689, C.cajan_42795,
C.cajan_09685, C.cajan_42799, C.cajan_39705, C.cajan_03674, C.cajan_02047, C.cajan_25201, C.cajan_31722, C.cajan_33570, C.cajan_02565, C.cajan_20528, C.cajan_31453, C.cajan_26327, C.cajan_21857, C.cajan_27048, C.cajan_01456, C.cajan_23136, C.cajan_45754, C.cajan_34068, C.cajan_38156, C.cajan_45674, C.cajan_07458, C.cajan_41156, C.cajan_30355, C.cajan_43710, C.cajan_47919,
C.cajan_47069, C.cajan_01423, C.cajan_19240, C.cajan_03472, C.cajan_41792, C.cajan_27976, C.cajan_19748, C.cajan_27370, C.cajan_05729, C.cajan_25294, C.cajan_39436, C.cajan_02445, C.cajan_11996, C.cajan_12807, C.cajan_13704, C.cajan_39635, C.cajan_36429, C.cajan_37173, C.cajan_47016, C.cajan_20098, C.cajan_42506, C.cajan_00117, C.cajan_00808, C.cajan_41590, C.cajan_10703,
C.cajan_40961, C.cajan_43813, C.cajan_22084, C.cajan_35659, C.cajan_27006, C.cajan_35374, C.cajan_33682, C.cajan_00676, C.cajan_14320, C.cajan_09918, C.cajan_10181, C.cajan_18356, C.cajan_19472, C.cajan_01160, C.cajan_26024, C.cajan_35923, C.cajan_06504, C.cajan_01276, C.cajan_19973, C.cajan_01877, C.cajan_02287, C.cajan_33631, C.cajan_46255, C.cajan_29502, C.cajan_33680,
C.cajan_05942, C.cajan_14144, C.cajan_10909, C.cajan_46675, C.cajan_11354, C.cajan_08634, C.cajan_06586, C.cajan_00657, C.cajan_41359, C.cajan_06188, C.cajan_44560, C.cajan_17829, C.cajan_00835, C.cajan_41321, C.cajan_11557, C.cajan_47801, C.cajan_11066, C.cajan_08527, C.cajan_19066, C.cajan_43817, C.cajan_27181, C.cajan_11157, C.cajan_11698, C.cajan_21218, C.cajan_31782,
C.cajan_34111, C.cajan_06465, C.cajan_11426, C.cajan_18709, C.cajan_24445, C.cajan_16074, C.cajan_27107, C.cajan_26405, C.cajan_38734, C.cajan_22096, C.cajan_00428, C.cajan_27619, C.cajan_21530, C.cajan_12023, C.cajan_05634, C.cajan_31577, C.cajan_01949, C.cajan_24808, C.cajan_20858, C.cajan_39347, C.cajan_28614, C.cajan_02590, C.cajan_04982, C.cajan_11940, C.cajan_29583,
C.cajan_03108, C.cajan_31924, C.cajan_38738, C.cajan_13653, C.cajan_18527, C.cajan_13101, C.cajan_27635, C.cajan_39342, C.cajan_35850, C.cajan_17222, C.cajan_37285, C.cajan_33861, C.cajan_47980, C.cajan_31019, C.cajan_17647, C.cajan_40022, C.cajan_29934, C.cajan_36244, C.cajan_17130, C.cajan_19622, C.cajan_11328, C.cajan_44188, C.cajan_31721, C.cajan_40637, C.cajan_44851,
C.cajan_16521, C.cajan_13384, C.cajan_33311, C.cajan_09606, C.cajan_24172, C.cajan_30974, C.cajan_46870, C.cajan_35189, C.cajan_15491, C.cajan_32650, C.cajan_43530

Regulon: C.cajan_39469 targets
